Lipoprotein biosynthesis (signal peptide cleavage) in Thermosulfuriphilus ammonigenes

Class: Protein modification. Proteins placed by automatic annotation (unreviewed entries).

Other members. Genes: lspA (G4V39_01845, A0A6G7PTZ5)
